One subsystem of EMBL GEMs Niabella soli DSM 19437 JS13 8 DSM 19437, a genome-scale metabolic model of Niabella soli DSM 19437 JS13 8 DSM 19437: 11 reactions and 11 genes.
The model file names no subsystems; reactions are grouped by the subsystem or pathway that their identifiers have in BiGG, VMH, KEGG or MetaCyc, so a group may be only a fragment of its pathway.

- Citrate <-> Isocitrate in the cytosol. Aconitase (EC 4.2.1.3), encoded by WP_008588337.1 or WP_008588517.1.
- Cis-Aconitate + H2O <-> Isocitrate in the cytosol. Aconitase (half-reaction B, Isocitrate hydro-lyase) (EC 4.2.1.3), encoded by WP_008588337.1.
- Isocitrate + NADP+ <-> 2-Oxoglutarate + CO2 + NADPH in the cytosol. Isocitrate dehydrogenase (NADP) (EC 1.1.1.42), encoded by WP_008583645.1.
- 2-Oxoglutarate + H+ -> CO2 + Succinic semialdehyde in the cytosol. 2 oxoglutarate decarboxylase (EC 4.1.1.71), encoded by WP_008582313.1.
- Citrate <-> Cis-Aconitate + H2O in the cytosol. Aconitase (half-reaction A, Citrate hydro-lyase) (EC 4.2.1.3), encoded by WP_008588337.1.
- CoA + S Succinyldihydrolipoamide -> Succinyl-CoA + Dihydrolipoamide in the cytosol. Oxoglutarate dehydrogenase (dihydrolipoamide S-succinyltransferase) (EC 2.3.1.61), encoded by WP_008582311.1.
- ATP + CoA + Succinate <-> ADP + Phosphate + Succinyl-CoA in the cytosol. Succinyl-CoA synthetase (ADP-forming) (EC 6.2.1.5), encoded by WP_008582340.1 and WP_008588002.1.
- Fumarate + H2O <-> L-Malate in the cytosol. Fumarase (EC 4.2.1.2), encoded by WP_008587485.1.
- L-Malate + NAD+ <-> H+ + NADH + Oxaloacetate in the cytosol. Malate dehydrogenase (EC 1.1.1.37), encoded by WP_008582289.1 or WP_008583797.1.
- L-Malate + Ubiquinone-8 -> Oxaloacetate + Ubiquinol-8 in the cytosol. Malate dehydrogenase (ubiquinone 8 as acceptor), encoded by WP_008582582.1.
- L-Malate + Menaquinone 8 -> Menaquinol 8 + Oxaloacetate in the cytosol. Malate dehydrogenase (menaquinone 8 as acceptor), encoded by WP_008582582.1.

Genes: WP_008588337.1, WP_008588517.1, WP_008582311.1, WP_008587485.1, WP_008583645.1, WP_008582289.1, WP_008583797.1, WP_008582582.1, WP_008582313.1, WP_008582340.1, WP_008588002.1

Subsystem: Citric Acid Cycle